Phosphatidylethanolamine biosynthesis in Plasmodium chabaudi chabaudi

Class: Phospholipid metabolism. Proteins placed by automatic annotation (unreviewed entries).

Other members. Genes: PCHAS_0829000 (A0A077TK47), PCHAS_1365100 (A0A077TPZ9)
